Organism: Acinetobacter puyangensis. Proteins placed by automatic annotation (unreviewed entries).

Sub-pathway: phenylpyruvate from prephenate
Step 1 of 1: prephenate dehydratase (EC 4.2.1.51); chorismate mutase (EC 5.4.99.5). Genes: SAMN05421731_102175 (A0A240E5K0)
  prephenate + H(+) = 3-phenylpyruvate + CO2 + H2O [RHEA:21648]
  chorismate = prephenate [RHEA:13897]

Pathway: L-phenylalanine biosynthesis (amino-acid biosynthesis) in Acinetobacter puyangensis.
